EMBL GEMs Methylocystis bryophila S285: Folate Metabolism
Organism: Methylocystis bryophila S285
13 reactions and 10 genes.
The model file names no subsystems; reactions are grouped by the subsystem or pathway that their identifiers have in BiGG, VMH, KEGG or MetaCyc, so a group may be only a fragment of its pathway.

reaction | equation | compartment | EC | gene rule | PMID
FOLR2: Folate reductase | NADPH + Folate → 7,8-Dihydrofolate + NADP+ | cytosol | 1.5.1.3 | WP_085771514.1 | -
GCALDD: Glycolaldehyde dehydrogenase | Glycolaldehyde + H2O + NAD+ → Glycolate + 2 H+ + NADH | cytosol | 1.2.1.21 | - | -
HPPK: 2-amino-4-hydroxy-6-hydroxymethyldihydropteridine diphosphokinase | ATP + 2 Amino 4 hydroxy 6 hydroxymethyl 7 8 dihydropteridine → AMP + H+ + 2 Amino 4 hydroxy 6 hydroxymethyl 7 8 dihydropteridine diphosphate | cytosol | - | WP_085772255.1 | -
FOLD3: Dihydropteroate synthase | 4-Aminobenzoate + 2 Amino 4 hydroxy 6 hydroxymethyl 7 8 dihydropteridine diphosphate → Dihydropteroate + Diphosphate | cytosol | 2.5.1.15 | WP_085773742.1 | -
MTHFD: Methylenetetrahydrofolate dehydrogenase (NADP) | 5,10-Methylenetetrahydrofolate + NADP+ ⇌ 5,10-Methenyltetrahydrofolate + NADPH | cytosol | 1.5.1.5 | WP_085771683.1 | -
MTHFC: Methenyltetrahydrofolate cyclohydrolase | H2O + 5,10-Methenyltetrahydrofolate ⇌ 10-Formyltetrahydrofolate + H+ | cytosol | 3.5.4.9 | WP_085771683.1 or WP_085772715.1 or WP_085773808.1 | -
THFAT: Tetrahydrofolate aminomethyltransferase | H2O + 5,10-Methenyltetrahydrofolate → 5-Formyltetrahydrofolate + H+ | cytosol | 2.1.2.10 | WP_085773229.1 | -
FOMETRi: Aminomethyltransferase | 5-Formyltetrahydrofolate + H+ → H2O + 5,10-Methenyltetrahydrofolate | cytosol | 2.1.2.10 | WP_085771445.1 | -
GLUFT: 5-Formyltetrahydrofolate | 5-Formyltetrahydrofolate + L-Glutamate + H+ → 5,6,7,8-Tetrahydrofolate + N-Formyl-L-glutamate | cytosol | 2.1.2.5 | - | -
FTHFLi: Formate-tetrahydrofolate ligase | ATP + Formate + 5,6,7,8-Tetrahydrofolate → 10-Formyltetrahydrofolate + ADP + Phosphate | cytosol | 6.3.4.3 | WP_085772715.1 | -
MTHFD2i: Methylenetetrahydrofolate dehydrogenase  NAD | 5,10-Methylenetetrahydrofolate + NAD+ → 5,10-Methenyltetrahydrofolate + NADH | cytosol | 1.5.1.15 | WP_085770215.1 | -
MTHFR2: 5,10-methylenetetrahydrofolate reductase (NADH) | 2 H+ + 5,10-Methylenetetrahydrofolate + NADH → 5-Methyltetrahydrofolate + NAD+ | cytosol | 1.5.1.20 | WP_085770444.1 | -
MTHFR2_1: 5,10-methylenetetrahydrofolate reductase (NADH) | H+ + 5,10-Methylenetetrahydrofolate + NADH → 5-Methyltetrahydrofolate + NAD+ | cytosol | 1.5.1.20 | WP_085770444.1 | -